Tricarboxylic acid cycle in Neolewinella litorea

Class: Carbohydrate metabolism. Proteins placed by automatic annotation (unreviewed entries).

Sub-pathway: (S)-malate from fumarate
Step 1 of 1: fumarate hydratase (EC 4.2.1.2). Genes: fumC (E4021_05605, A0A4S4NPR9)
  (S)-malate = fumarate + H2O [RHEA:12460]

Sub-pathway: isocitrate from oxaloacetate
Step 2 of 2: aconitate hydratase (EC 4.2.1.3). Genes: E4021_17155 (A0A4V3XJY9)
  citrate = D-threo-isocitrate [RHEA:10336]

Sub-pathway: succinate from succinyl-CoA (ligase route)
Step 1 of 1: succinate--CoA ligase (ADP-forming) (EC 6.2.1.5); succinate--CoA ligase (GDP-forming) (EC 6.2.1.4). Genes: sucD (E4021_10960, A0A4S4NHX3), sucC (E4021_04535, A0A4S4NZW8)
  succinate + ATP + CoA = succinyl-CoA + ADP + phosphate [RHEA:17661]
  GTP + succinate + CoA = succinyl-CoA + GDP + phosphate [RHEA:22120]

Not placed at a step:
Other members. Genes: E4021_11300 (A0A4S4NK66)
